Organism: Brassica napus
Source: PlantRegMap
Method: promoter motif matches that lie in conserved elements or pass the FunTFBS conservation filter

Targets with a functional binding site (FunTFBS) (107):
BnaA02g14150D, BnaC04g40920D, BnaA04g05820D, BnaC09g49520D, BnaA03g46190D, BnaC01g27920D, BnaA01g26330D, BnaC07g18680D, BNAA08G22810D, BnaC02g42680D, BnaA01g24360D, BnaA10g16150D, BNAC04G47750D, BnaC03g59940D, BnaC06g43570D, BnaC09g33760D, BnaA03g25160D, BnaA01g10030D, BNAC01G04830D, BnaA07g02060D, BnaC04g53020D, BnaA02g19460D, BnaC08g46100D, BnaA08g06810D, BnaC05g19220D,
BnaC02g18770D, BnaC03g08570D, BnaC03g59960D, BnaA09g26130D, BnaA06g34840D, BnaC03g59950D, BnaA08g03810D, BnaC01g11640D, BnaC02g46540D, BnaA02g33500D, BnaA03g45840D, BNAC09G32670D, BnaA06g13370D, BnaC07g42650D, BnaA02g16420D, BnaCnng43620D, BnaC04g04410D, BNAA07G06800D, BnaC09g38170D, BnaA10g05880D, BnaC07g44200D, BnaC01g03530D, BnaC08g08980D, BnaC06g04260D, BnaA03g10160D,
BnaA03g10860D, BnaC07g29460D, BnaC05g02810D, BnaA02g11860D, BnaC05g33500D, BnaC07g00320D, BnaA09g29760D, BnaC07g38440D, BnaA07g05150D, BnaC03g77230D, BnaA08g06320D, BnaA08g03310D, BnaA08g14570D, BnaC02g36600D, BnaC02g45230D, BnaA03g35020D, BnaC05g26160D, BnaA09g15900D, BnaC03g01270D, BnaA09g51940D, BnaCnng51920D, BnaC09g43120D, BnaC03g22660D, BnaC06g37890D, BnaC02g36330D,
BnaA03g50180D, BnaC04g44150D, BnaCnng39930D, BnaA06g21550D, BnaCnng33350D, BnaA03g37770D, BnaA10g19350D, BnaC02g05060D, BnaC07g44130D, BnaC04g12530D, BnaAnng39500D, BnaC03g58260D, BnaA01g18250D, BnaA08g14580D, BnaAnng33700D, BnaA07g10700D, BnaC03g49160D, BNAANNG31340D, BnaC01g33680D, BnaC09g51050D, BnaA07g37760D, BnaC04g04420D, BnaA09g47880D, BnaAnng38280D, BnaC09g19140D,
BnaC03g50620D, BnaA03g17830D, BnaC02g42690D, BnaC01g04840D, BnaCnng38280D, BnaC04g05430D, BnaA05g22690D

Regulon: BnaA05g01260D targets
